Target: Arhgap23
Organism: Mus musculus (translated from human by orthology)
Identifier: B1AQY2

Regulation collected from pathway and interaction resources:
1. Signalling regulators without a cited paper, each acts on Arhgap23: Aurkb [PhosphoSite]
2. Ar (Androgen receptor) regulates transcription of Arhgap23 [HTRIdb; PMID 20610535]